MapMan bin: Coenzyme metabolism > prenylquinone biosynthesis > ubiquinone biosynthesis
Species: Trochodendron aralioides
Database: MapMan bin assignment (PLAZA 5.0)
Identifier: 7.8.3
Parent bin: Coenzyme metabolism > prenylquinone biosynthesis
Child terms with annotated genes: Coenzyme metabolism > prenylquinone biosynthesis > ubiquinone biosynthesis > 4-hydroxybenzoate:polyprenyl diphosphate transferase (COQ2) (4); Coenzyme metabolism > prenylquinone biosynthesis > ubiquinone biosynthesis > hexaprenyldihydroxybenzoate O-methyltransferase (COQ3) (1); Coenzyme metabolism > prenylquinone biosynthesis > ubiquinone biosynthesis > C-methyltransferase (COQ5) (1); Coenzyme metabolism > prenylquinone biosynthesis > ubiquinone biosynthesis > hydroxylase (COQ6) (1)

Coenzyme metabolism > prenylquinone biosynthesis > ubiquinone biosynthesis > 4-hydroxybenzoate:polyprenyl diphosphate transferase (COQ2) (4):
- TAR374G0876
- TAR374G1448
- TAR374G0013
- TAR374G1156

Coenzyme metabolism > prenylquinone biosynthesis > ubiquinone biosynthesis > hexaprenyldihydroxybenzoate O-methyltransferase (COQ3) (1):
TAR626G1318

Coenzyme metabolism > prenylquinone biosynthesis > ubiquinone biosynthesis > C-methyltransferase (COQ5) (1):
TAR623G1076

Coenzyme metabolism > prenylquinone biosynthesis > ubiquinone biosynthesis > hydroxylase (COQ6) (1):
- TAR636G3130
